Pathway: Ribosome - Acetobacterium malicum subsp. dehalogenans
KEGG pathway amaj03010
Organism: Acetobacterium malicum subsp. dehalogenans (Prokaryotes > Bacteria > Clostridia > Acetobacterium)
Genes are placed on KEGG's reference pathway by orthology. The organism may not use every step.
Only part of this genome's gene assignments is listed here.
Class: Genetic Information Processing > Translation

## Genes
- rplJ (ACIUZZ_15125): large subunit ribosomal protein L10 [K02864]
- rplK (ACIUZZ_15135): large subunit ribosomal protein L11 [K02867]
- rplN (ACIUZZ_03615): large subunit ribosomal protein L14 [K02874]
- rplO (ACIUZZ_03660): large subunit ribosomal protein L15 [K02876]
- rplP (ACIUZZ_03600): large subunit ribosomal protein L16 [K02878]
- rplR (ACIUZZ_03645): large subunit ribosomal protein L18 [K02881]
- rplT (ACIUZZ_09600): large subunit ribosomal protein L20 [K02887]
- rplU (ACIUZZ_09680): large subunit ribosomal protein L21 [K02888]
- rplV (ACIUZZ_03590): large subunit ribosomal protein L22 [K02890]
- rplW (ACIUZZ_03575): large subunit ribosomal protein L23 [K02892]
- rplX (ACIUZZ_03620): large subunit ribosomal protein L24 [K02895]
- rpmA (ACIUZZ_09670): large subunit ribosomal protein L27 [K02899]
- rpmB (ACIUZZ_11245): large subunit ribosomal protein L28 [K02902]
- rpmC (ACIUZZ_03605): large subunit ribosomal protein L29 [K02904]
- rplC (ACIUZZ_03565): large subunit ribosomal protein L3 [K02906]
- rpmD (ACIUZZ_03655): large subunit ribosomal protein L30 [K02907]
- rpmE (ACIUZZ_14090): large subunit ribosomal protein L31 [K02909]
- rpmG (ACIUZZ_15150): large subunit ribosomal protein L33 [K02913]
- rpmH (ACIUZZ_19195): large subunit ribosomal protein L34 [K02914]
- rpmI (ACIUZZ_09605): large subunit ribosomal protein L35 [K02916]
- rpmJ (ACIUZZ_03690): large subunit ribosomal protein L36 [K02919]
- rplE (ACIUZZ_03625): large subunit ribosomal protein L5 [K02931]
- rplL (ACIUZZ_15120): large subunit ribosomal protein L7/L12 [K02935]
- rplI (ACIUZZ_19095): large subunit ribosomal protein L9 [K02939]
- rpsK (ACIUZZ_03700): small subunit ribosomal protein S11 [K02948]
- rpsL (ACIUZZ_16010): small subunit ribosomal protein S12 [K02950]
- rpsM (ACIUZZ_03695): small subunit ribosomal protein S13 [K02952]
- rpsP (ACIUZZ_11055): small subunit ribosomal protein S16 [K02959]
- rpsQ (ACIUZZ_03610): small subunit ribosomal protein S17 [K02961]
- rpsR (ACIUZZ_19110): small subunit ribosomal protein S18 [K02963]
- rpsS (ACIUZZ_03585): small subunit ribosomal protein S19 [K02965]
- rpsB (ACIUZZ_09280): small subunit ribosomal protein S2 [K02967]
- rpsU (ACIUZZ_04710): small subunit ribosomal protein S21 [K02970]
- rpsC (ACIUZZ_03595): small subunit ribosomal protein S3 [K02982]
- rpsD (ACIUZZ_03705): small subunit ribosomal protein S4 [K02986]
- rpsE (ACIUZZ_03650): small subunit ribosomal protein S5 [K02988]
- rpsF (ACIUZZ_19120): small subunit ribosomal protein S6 [K02990]
- rpsG (ACIUZZ_16005): small subunit ribosomal protein S7 [K02992]
- rpsH (ACIUZZ_03635): small subunit ribosomal protein S8 [K02994]
- rpsI (ACIUZZ_03745): small subunit ribosomal protein S9 [K02996]
